# Spliceosome - Ovis aries (sheep)
KEGG pathway oas03040
Organism: Ovis aries (sheep) (Eukaryotes > Animals > Mammals > Artiodactyla)
Genes are placed on KEGG's reference pathway by orthology. The organism may not use every step.
Class: Genetic Information Processing > Transcription

After transcription, eukaryotic mRNA precursors contain protein-coding exons and noncoding introns. In the following splicing, introns are excised and exons are joined by a macromolecular complex, the spliceosome. The standard spliceosome is made up of five small nuclear ribonucleoproteins (snRNPs), U1, U2, U4, U5, and U6 snRNPs, and several spliceosome-associated proteins (SAPs). Spliceosomes are not a simple stable complex, but a dynamic family of particles that assemble on the mRNA precursor and help fold it into a conformation that allows transesterification to proceed. Various spliceosome forms (e.g. A-, B- and C-complexes) have been identified.

Genes:
HSPA1A (100913152): heat shock 70 kDa protein 1A/1B [K03283]
101102392: LOW QUALITY PROTEIN: heat shock cognate 71 kDa protein-like [K03283]
HSPA6 (101107064): heat shock 70 kDa protein 6 [K03283]
HSPA8 (101112844): heat shock cognate 71 kDa protein [K03283]
HSPA1L (101117117): heat shock 70 kDa protein 1-like [K03283]
114110979: heat shock cognate 71 kDa protein-like [K03283]
121815981: heat shock 70 kDa protein 1B [K03283]
SNW1 (101115879): SNW domain-containing protein 1 [K06063]
PPIE (100302350): peptidyl-prolyl cis-trans isomerase E [K09564; EC 5.2.1.8]
PPIH (101105450): peptidyl-prolyl cis-trans isomerase H isoform X4 [K09567; EC 5.2.1.8]
PRPF19 (101121381): pre-mRNA-processing factor 19 [K10599; EC 2.3.2.27]
SNRPB (101104770): small nuclear ribonucleoprotein B and B' [K11086]
SNRPD1 (101123001): small nuclear ribonucleoprotein D1 [K11087]
121817857: small nuclear ribonucleoprotein D1 [K11087]
SNRPD3 (101119253): small nuclear ribonucleoprotein D3 [K11088]
SNRPA (100145867): U1 small nuclear ribonucleoprotein A [K11091]
SNRPA1 (100145869): U2 small nuclear ribonucleoprotein A' [K11092]
SNRNP70 (101109297): U1 small nuclear ribonucleoprotein 70kDa [K11093]
SNRPB2 (101112242): U2 small nuclear ribonucleoprotein B'' [K11094]
SNRPC (101116434): U1 small nuclear ribonucleoprotein C [K11095]
121818843: U1 small nuclear ribonucleoprotein C [K11095]
SNRPD2 (101114635): small nuclear ribonucleoprotein D2 [K11096]
105611918: small nuclear ribonucleoprotein D2 [K11096]
SNRPF (101121249): small nuclear ribonucleoprotein F [K11098]
105612015: small nuclear ribonucleoprotein F [K11098]
SART1 (101103685): U4/U6.U5 tri-snRNP-associated protein 1 [K11984]
LSM2 (101117372): U6 snRNA-associated Sm-like protein LSm2 [K12621]
LSM3 (101105285): U6 snRNA-associated Sm-like protein LSm3 [K12622]
114111228: U6 snRNA-associated Sm-like protein LSm3 [K12622]
LSM4 (114114815): U6 snRNA-associated Sm-like protein LSm4 [K12623]
LSM5 (101121254): U6 snRNA-associated Sm-like protein LSm5 [K12624]
LSM6 (101109392): U6 snRNA-associated Sm-like protein LSm6 [K12625]
106990522: U6 snRNA-associated Sm-like protein LSm6 [K12625]
LSM7 (101121092): U6 snRNA-associated Sm-like protein LSm7 [K12626]
LSM8 (101102229): U6 snRNA-associated Sm-like protein LSm8 [K12627]
PRPF4 (101107843): U4/U6 small nuclear ribonucleoprotein PRP4 [K12662]
PPIL1 (101121978): peptidyl-prolyl cis-trans isomerase-like 1 [K12733; EC 5.2.1.8]
101104501: heterogeneous nuclear ribonucleoprotein A1-like [K12741]
HNRNPA3 (101105552): heterogeneous nuclear ribonucleoprotein A3 isoform X1 [K12741]
101114597: heterogeneous nuclear ribonucleoprotein A1 [K12741]
101115685: heterogeneous nuclear ribonucleoprotein A3-like [K12741]
DDX46 (101103809): probable ATP-dependent RNA helicase DDX46 isoform X1 [K12811; EC 5.6.2.7]
DDX39B (101101929): spliceosome RNA helicase DDX39B [K12812; EC 5.6.2.7]
DHX16 (101104019): pre-mRNA-splicing factor ATP-dependent RNA helicase DHX16 [K12813; EC 5.6.2.6]
DHX38 (101123399): pre-mRNA-splicing factor ATP-dependent RNA helicase PRP16 [K12815; EC 5.6.2.6]
CDC40 (101112230): pre-mRNA-processing factor 17 [K12816]
PRPF18 (101107883): pre-mRNA-splicing factor 18 [K12817]
DHX8 (101110072): ATP-dependent RNA helicase DHX8 [K12818; EC 5.6.2.6]
SLU7 (101116571): pre-mRNA-processing factor SLU7 [K12819]
DHX15 (101103896): ATP-dependent RNA helicase DHX15 [K12820; EC 5.6.2.6]
PRPF40A (101116380): pre-mRNA-processing factor 40 [K12821]
PRPF40B (101117921): pre-mRNA-processing factor 40 [K12821]
RBM25 (101101988): RNA-binding protein 25 [K12822]
DDX5 (101106186): probable ATP-dependent RNA helicase DDX5 [K12823; EC 5.6.2.7]
TCERG1 (101107866): transcription elongation regulator 1 [K12824]
101110128: transcription elongation regulator 1 [K12824]
SF3A1 (101110452): splicing factor 3A subunit 1 [K12825]
SF3A2 (101121598): splicing factor 3A subunit 2 [K12826]
SF3A3 (101116775): splicing factor 3A subunit 3 [K12827]
SF3B1 (101121573): splicing factor 3B subunit 1 [K12828]
SF3B2 (101112933): splicing factor 3B subunit 2 [K12829]
SF3B3 (101113518): splicing factor 3B subunit 3 [K12830]
SF3B4 (101101849): splicing factor 3B subunit 4 [K12831]
101109692: splicing factor 3B subunit 5 [K12832]
SF3B5 (101119646): splicing factor 3B subunit 5 [K12832]
SF3B6 (101105990): pre-mRNA branch site protein p14 [K12833]
PHF5A (101110927): PHD finger-like domain-containing protein 5A [K12834]
DDX42 (101103580): ATP-dependent RNA helicase DDX42 isoform X1 [K12835; EC 5.6.2.7]
U2AF1L4 (101120185): splicing factor U2AF 35 kDa subunit [K12836]
U2AF1 (101122249): splicing factor U2AF 35 kDa subunit [K12836]
U2AF2 (101117445): splicing factor U2AF 65 kDa subunit [K12837]
PUF60 (101112401): poly(U)-binding-splicing factor PUF60 [K12838]
SMNDC1 (101118493): survival of motor neuron-related-splicing factor 30 [K12839]
RBM17 (101113165): splicing factor 45 [K12840]
CHERP (101117160): calcium homeostasis endoplasmic reticulum protein [K12841]
U2SURP (101104449): U2-associated protein SR140 [K12842]
PRPF3 (101104702): U4/U6 small nuclear ribonucleoprotein PRP3 [K12843]
PRPF31 (101103004): U4/U6 small nuclear ribonucleoprotein PRP31 [K12844]
101107417: NHP2-like protein 1 [K12845]
SNU13 (101112386): NHP2-like protein 1 [K12845]
105613621: NHP2-like protein 1 [K12845]
SNRNP27 (105610459): U4/U6.U5 tri-snRNP-associated protein 3 [K12846]
105614892: U4/U6.U5 tri-snRNP-associated protein 3 [K12846]
USP39 (101103797): U4/U6.U5 tri-snRNP-associated protein 2 [K12847]
ZMAT2 (101122023): U4/U6.U5 tri-snRNP component SNU23 [K12848]
PRPF38A (101115326): pre-mRNA-splicing factor 38A [K12849]
PRPF38B (101121896): pre-mRNA-splicing factor 38B [K12850]
EFTUD2 (101116744): 116 kDa U5 small nuclear ribonucleoprotein component [K12852]
SNRNP200 (101113316): U5 small nuclear ribonucleoprotein 200 kDa helicase [K12854; EC 5.6.2.6]
PRPF6 (101108070): pre-mRNA-processing factor 6 [K12855]
PRPF8 (101116489): pre-mRNA-processing factor 8 [K12856]
SNRNP40 (101120474): Prp8 binding protein [K12857]
DDX23 (101104730): probable ATP-dependent RNA helicase DDX23 [K12858; EC 5.6.2.7]
TXNL4A (101122651): U5 snRNP protein, DIM1 family [K12859]
CDC5L (101118824): pre-mRNA-splicing factor CDC5/CEF1 [K12860]
BCAS2 (101109325): pre-mRNA-splicing factor SPF27 [K12861]
PLRG1 (101102933): pleiotropic regulator 1 [K12862]
CWC15 (101102755): protein CWC15 [K12863]
CTNNBL1 (780469): beta-catenin-like protein 1 [K12864]
PQBP1 (101107670): polyglutamine-binding protein 1 [K12865]
WBP11 (101107429): WW domain-binding protein 11 [K12866]
114108872: WW domain-binding protein 11 [K12866]
XAB2 (101122353): pre-mRNA-splicing factor SYF1 [K12867]
SYF2 (101119379): pre-mRNA-splicing factor SYF2 [K12868]
105611310: pre-mRNA-splicing factor SYF2 [K12868]
CRNKL1 (101102164): crooked neck [K12869]
ISY1 (101106975): pre-mRNA-splicing factor ISY1 [K12870]
CCDC12 (101115164): coiled-coil domain-containing protein 12 [K12871]
RBM22 (101103064): pre-mRNA-splicing factor RBM22/SLT11 [K12872]
BUD31 (101105991): bud site selection protein 31 [K12873]
AQR (101103571): intron-binding protein aquarius [K12874]
ACIN1 (101122696): apoptotic chromatin condensation inducer in the nucleus [K12875]
RBM8A (101117890): RNA-binding protein 8A [K12876]
MAGOHB (101115866): protein mago nashi [K12877]
MAGOH (101118828): protein mago nashi [K12877]
THOC1 (101121992): THO complex subunit 1 [K12878]
THOC2 (101123613): THO complex subunit 2 [K12879]
114109733: THO complex subunit 2 [K12879]
THOC3 (101103479): THO complex subunit 3 [K12880]
ALYREF (105606265): THO complex subunit 4 [K12881]
NCBP1 (101104206): nuclear cap-binding protein subunit 1 [K12882]
NCBP2 (101102358): nuclear cap-binding protein subunit 2 [K12883]
114111691: nuclear cap-binding protein subunit 2 [K12883]
HNRNPC (101109972): heterogeneous nuclear ribonucleoprotein C1/C2 [K12884]
RBMX (101103540): heterogeneous nuclear ribonucleoprotein G [K12885]
114111346: heterogeneous nuclear ribonucleoprotein G [K12885]
HNRNPK (101117560): heterogeneous nuclear ribonucleoprotein K isoform X3 [K12886]
HNRNPM (101104061): heterogeneous nuclear ribonucleoprotein M [K12887]
HNRNPU (101107118): heterogeneous nuclear ribonucleoprotein U [K12888]
PCBP1 (101106505): poly(rC)-binding protein 1 [K12889]
SRSF1 (101121021): serine/arginine-rich splicing factor 1 [K12890]
SRSF2 (105606291): serine/arginine-rich splicing factor 2/8 [K12891]
SRSF3 (100135442): serine/arginine-rich splicing factor 3 [K12892]
SRSF6 (101106704): serine/arginine-rich splicing factor 4/5/6 [K12893]
SRSF4 (101109078): serine/arginine-rich splicing factor 4/5/6 [K12893]
101116481: serine/arginine-rich splicing factor 4/5/6 [K12893]
SRSF5 (101119990): serine/arginine-rich splicing factor 4/5/6 [K12893]
SRSF7 (101118771): serine/arginine-rich splicing factor 7 [K12896]
TRA2A (100171398): transformer-2 protein [K12897]
101102851: transformer-2 protein [K12897]
TRA2B (101115669): transformer-2 protein [K12897]
101118971: eukaryotic initiation factor 4A-III-like [K13025; EC 5.6.2.7]
EIF4A3 (101121437): eukaryotic initiation factor 4A-III isoform X2 [K13025; EC 5.6.2.7]
SF1 (101104440): splicing factor 1 [K13095]
FUS (101104799): RNA-binding protein FUS [K13098]
GPKOW (101105472): G patch domain and KOW motifs-containing protein [K13101]
BUD13 (101115900): pre-mRNA-splicing factor CWC26 [K13106]
RBMX2 (101107265): RNA-binding motif protein, X-linked 2 [K13107]
101110741: RNA-binding motif protein, X-linked 2 [K13107]
SNIP1 (101114317): smad nuclear-interacting protein 1 [K13108]
THOC5 (101107735): THO complex subunit 5 [K13174]
THOC6 (101117811): THO complex subunit 6 [K13175]
THOC7 (101106888): THO complex subunit 7 [K13176]
114108896: U1 spliceosomal RNA [K14276]
114109208: U1 spliceosomal RNA [K14276]
114109219: U1 spliceosomal RNA [K14276]
114110953: U2 spliceosomal RNA [K14277]
114117109: U2 spliceosomal RNA [K14277]
114117117: U2 spliceosomal RNA [K14277]
114117119: U2 spliceosomal RNA [K14277]
114118135: U2 spliceosomal RNA [K14277]
114118777: U2 spliceosomal RNA [K14277]
114110681: U5 spliceosomal RNA [K14279]
114110972: U5 spliceosomal RNA [K14279]
114110975: U5 spliceosomal RNA [K14279]
114115962: U5 spliceosomal RNA [K14279]
114115964: U5 spliceosomal RNA [K14279]
114110994: U6 spliceosomal RNA [K14280]
114111006: U6 spliceosomal RNA [K14280]
114111008: U6 spliceosomal RNA [K14280]
114114666: U6 spliceosomal RNA [K14280]
114115129: U6 spliceosomal RNA [K14280]
114117391: U6 spliceosomal RNA [K14280]
CASC3 (101107033): protein CASC3 [K14323]
SRSF9 (101118221): serine/arginine-rich splicing factor 9 [K21123]
CWC25 (101121107): pre-mRNA-splicing factor CWC25 [K28450]
YJU2 (101112814): splicing factor YJU2 [K28527]
